IMP biosynthesis via de novo pathway in Streptococcus pluranimalium

Class: Purine metabolism. Proteins placed by automatic annotation (unreviewed entries).

Sub-pathway: IMP from 5-formamido-1-(5-phospho-D-ribosyl)imidazole-4-carboxamide
Step 1 of 1: IMP cyclohydrolase (EC 3.5.4.10); phosphoribosylaminoimidazolecarboxamide formyltransferase (EC 2.1.2.3). Genes: purH (C0J00_00340, A0A2L0D1X6)
  IMP + H2O = 5-formamido-1-(5-phospho-D-ribosyl)imidazole-4-carboxamide [RHEA:18445]
  (6R)-10-formyltetrahydrofolate + 5-amino-1-(5-phospho-beta-D-ribosyl)imidazole-4-carboxamide = 5-formamido-1-(5-phospho-D-ribosyl)imidazole-4-carboxamide + (6S)-5,6,7,8-tetrahydrofolate [RHEA:22192]

Sub-pathway: N(1)-(5-phospho-D-ribosyl)glycinamide from 5-phospho-alpha-D-ribose 1-diphosphate
Step 1 of 2: amidophosphoribosyltransferase (EC 2.4.2.14). Genes: purF (C0J00_00325, A0A2L0D2A4)
  5-phospho-beta-D-ribosylamine + L-glutamate + diphosphate = 5-phospho-alpha-D-ribose 1-diphosphate + L-glutamine + H2O [RHEA:14905]
Step 2 of 2: phosphoribosylamine--glycine ligase (EC 6.3.4.13). Genes: purD (C0J00_00385, A0A2L0D1M8)
  5-phospho-beta-D-ribosylamine + glycine + ATP = N(1)-(5-phospho-beta-D-ribosyl)glycinamide + ADP + phosphate + H(+) [RHEA:17453]

Sub-pathway: N(2)-formyl-N(1)-(5-phospho-D-ribosyl)glycinamide from N(1)-(5-phospho-D-ribosyl)glycinamide (10-formyl THF route)
Step 1 of 1: phosphoribosylglycinamide formyltransferase 1 (EC 2.1.2.2). Genes: purN (C0J00_00335, A0A2L0D1L9)
  N(1)-(5-phospho-beta-D-ribosyl)glycinamide + (6R)-10-formyltetrahydrofolate = N(2)-formyl-N(1)-(5-phospho-beta-D-ribosyl)glycinamide + (6S)-5,6,7,8-tetrahydrofolate + H(+) [RHEA:15053]

Sub-pathway: 5-amino-1-(5-phospho-D-ribosyl)imidazole from N(2)-formyl-N(1)-(5-phospho-D-ribosyl)glycinamide
Step 2 of 2: phosphoribosylformylglycinamidine cyclo-ligase (EC 6.3.3.1). Genes: purM (C0J00_00330, A0A2L0D1L1)
  2-formamido-N(1)-(5-O-phospho-beta-D-ribosyl)acetamidine + ATP = 5-amino-1-(5-phospho-beta-D-ribosyl)imidazole + ADP + phosphate + H(+) [RHEA:23032]

Sub-pathway: 5-amino-1-(5-phospho-D-ribosyl)imidazole-4-carboxylate from 5-amino-1-(5-phospho-D-ribosyl)imidazole (N5-CAIR route)
Step 1 of 2: 5-(carboxyamino)imidazole ribonucleotide synthase (EC 6.3.4.18). Genes: purK (C0J00_00395, A0A2L0D1N3)
  5-amino-1-(5-phospho-beta-D-ribosyl)imidazole + hydrogencarbonate + ATP = 5-carboxyamino-1-(5-phospho-D-ribosyl)imidazole + ADP + phosphate + 2 H(+) [RHEA:19317]
Step 2 of 2: 5-(carboxyamino)imidazole ribonucleotide mutase (EC 5.4.99.18). Genes: purE (C0J00_00390, A0A2L0D1Y5)
  5-carboxyamino-1-(5-phospho-D-ribosyl)imidazole + H(+) = 5-amino-1-(5-phospho-D-ribosyl)imidazole-4-carboxylate [RHEA:13193]

Sub-pathway: 5-amino-1-(5-phospho-D-ribosyl)imidazole-4-carboxamide from 5-amino-1-(5-phospho-D-ribosyl)imidazole-4-carboxylate
Step 1 of 2: phosphoribosylaminoimidazolesuccinocarboxamide synthase (EC 6.3.2.6). Genes: purC (C0J00_00315, A0A2L0D240)
  5-amino-1-(5-phospho-D-ribosyl)imidazole-4-carboxylate + L-aspartate + ATP = (2S)-2-[5-amino-1-(5-phospho-beta-D-ribosyl)imidazole-4-carboxamido]succinate + ADP + phosphate + 2 H(+) [RHEA:22628]
Step 2 of 2: adenylosuccinate lyase (EC 4.3.2.2). Genes: C0J00_00415 (A0A2L0D260)
  (2S)-2-[5-amino-1-(5-phospho-beta-D-ribosyl)imidazole-4-carboxamido]succinate = 5-amino-1-(5-phospho-beta-D-ribosyl)imidazole-4-carboxamide + fumarate [RHEA:23920]
  N(6)-(1,2-dicarboxyethyl)-AMP = fumarate + AMP [RHEA:16853]
